EMBL GEMs Rhodococcus marinonascens NBRC 14363: Purine and Pyrimidine Biosynthesis
Organism: Rhodococcus marinonascens NBRC 14363
21 reactions and 23 genes.
The model file names no subsystems; reactions are grouped by the subsystem or pathway that their identifiers have in BiGG, VMH, KEGG or MetaCyc, so a group may be only a fragment of its pathway.

1. Adenylosuccinate synthase, EC 6.3.4.4
   L-Aspartate + GTP + IMP => N6-(1,2-Dicarboxyethyl)-AMP + GDP + 2 H+ + Phosphate  (cytosol)
   Genes: WP_072689717.1

2. Adenylsuccinate lyase, EC 4.3.2.2
   N6-(1,2-Dicarboxyethyl)-AMP <=> AMP + Fumarate  (cytosol)
   Genes: WP_072687039.1

3. Adenylosuccinate lyase, EC 4.3.2.2
   (S)-2-[5-Amino-1-(5-phospho-D-ribosyl)imidazole-4-carboxamido]succinate <=> 5-Amino-1-(5-Phospho-D-ribosyl)imidazole-4-carboxamide + Fumarate  (cytosol)
   Genes: WP_072687039.1

4. Phosphoribosylaminoimidazolecarboxamide formyltransferase, EC 2.1.2.3
   10-Formyltetrahydrofolate + 5-Amino-1-(5-Phospho-D-ribosyl)imidazole-4-carboxamide <=> 5-Formamido-1-(5-phospho-D-ribosyl)imidazole-4-carboxamide + 5,6,7,8-Tetrahydrofolate  (cytosol)
   Genes: WP_072689659.1

5. IMP cyclohydrolase, EC 3.5.4.10
   H2O + IMP <=> 5-Formamido-1-(5-phospho-D-ribosyl)imidazole-4-carboxamide  (cytosol)
   Genes: WP_072689659.1

6. Phosphoribosylglycinamide formyltransferase, EC 2.1.2.2
   10-Formyltetrahydrofolate + N1-(5-Phospho-D-ribosyl)glycinamide <=> N2-Formyl-N1-(5-phospho-D-ribosyl)glycinamide + H+ + 5,6,7,8-Tetrahydrofolate  (cytosol)
   Genes: WP_072689784.1

7. Phosphoribosylformylglycinamidine synthase, EC 6.3.5.3
   ATP + N2-Formyl-N1-(5-phospho-D-ribosyl)glycinamide + L-Glutamine + H2O => ADP + 2-(Formamido)-N1-(5-phospho-D-ribosyl)acetamidine + L-Glutamate + H+ + Phosphate  (cytosol)
   Genes: WP_072687056.1 and WP_072687060.1

8. Phosphoribosylaminoimidazole synthase, EC 6.3.3.1
   ATP + 2-(Formamido)-N1-(5-phospho-D-ribosyl)acetamidine => ADP + 5-amino-1-(5-phospho-D-ribosyl)imidazole + 2 H+ + Phosphate  (cytosol)
   Genes: WP_072687077.1

9. Aspartate carbamoyltransferase, EC 2.1.3.2
   L-Aspartate + Carbamoyl phosphate => N-Carbamoyl-L-aspartate + H+ + Phosphate  (cytosol)
   Genes: WP_072688820.1

10. Dihydroorotase, EC 3.5.2.3
   (S)-Dihydroorotate + H2O <=> N-Carbamoyl-L-aspartate + H+  (cytosol)
   Genes: WP_072688819.1

11. CTP synthase (glutamine), EC 6.3.4.2
   ATP + L-Glutamine + H2O + UTP => ADP + CTP + L-Glutamate + 2 H+ + Phosphate  (cytosol)
   Genes: WP_072690130.1

12. Dihydoorotic acid dehydrogenase (quinone8)
   (S)-Dihydroorotate + Ubiquinone-8 => Orotate + Ubiquinol-8  (cytosol)
   Genes: WP_072690038.1

13. Orotate phosphoribosyltransferase, EC 2.4.2.10
   Orotidine 5'-phosphate + Diphosphate <=> Orotate + 5-Phospho-alpha-D-ribose 1-diphosphate  (cytosol)
   Genes: WP_072689914.1

14. Glutamine phosphoribosyldiphosphate amidotransferase, EC 2.4.2.14
   L-Glutamine + H2O + 5-Phospho-alpha-D-ribose 1-diphosphate => L-Glutamate + Diphosphate + 5-Phospho-beta-D-ribosylamine  (cytosol)
   Genes: WP_072687076.1 or WP_072688584.1

15. Phosphoribosylglycinamide synthase, EC 6.3.4.13
   ATP + Glycine + 5-Phospho-beta-D-ribosylamine <=> ADP + N1-(5-Phospho-D-ribosyl)glycinamide + H+ + Phosphate  (cytosol)
   Genes: WP_072687032.1

16. Dihydroorotic acid (menaquinone-8)
   (S)-Dihydroorotate + Menaquinone 8 => Menaquinol 8 + Orotate  (cytosol)
   Genes: WP_072690038.1

17. IMP dehydrogenase, EC 1.1.1.205
   H2O + IMP + NAD+ => H+ + NADH + Xanthosine 5'-phosphate  (cytosol)
   Genes: WP_072691293.1 or (WP_072687309.1 and WP_072687310.1 and WP_072691081.1)

18. GMP synthase, EC 6.3.5.2
   ATP + Ammonium + Xanthosine 5'-phosphate => AMP + GMP + 2 H+ + Diphosphate  (cytosol)
   Genes: WP_072689859.1

19. GMP synthase, EC 6.3.5.2
   ATP + L-Glutamine + H2O + Xanthosine 5'-phosphate => AMP + L-Glutamate + GMP + 2 H+ + Diphosphate  (cytosol)
   Genes: WP_072687305.1 or WP_072689859.1

20. Orotidine-5'-phosphate decarboxylase, EC 4.1.1.23
   H+ + Orotidine 5'-phosphate => CO2 + UMP  (cytosol)
   Genes: WP_084721717.1

21. Phosphoribosylaminoimidazolesuccinocarboxamide synthase, EC 6.3.2.6
   5-amino-1-(5-phospho-D-ribosyl)imidazole-4-carboxylate + L-Aspartate + ATP => (S)-2-[5-Amino-1-(5-phospho-D-ribosyl)imidazole-4-carboxamido]succinate + ADP + H+ + Phosphate  (cytosol)
   Genes: WP_072687047.1

Genes: WP_072687039.1, WP_072689717.1, WP_072689659.1, WP_072688820.1, WP_072690130.1, WP_072690038.1, WP_072688819.1, WP_072689784.1, WP_072687076.1, WP_072688584.1, WP_072689859.1, WP_072687305.1, WP_072691293.1, WP_072687309.1, WP_072687310.1, WP_072691081.1, WP_084721717.1, WP_072689914.1, WP_072687032.1, WP_072687077.1, WP_072687047.1, WP_072687056.1, WP_072687060.1